Organism: Corynebacterium uterequi. Proteins placed by automatic annotation (unreviewed entries).

Sub-pathway: UDP from UMP (UMPK route)
Step 1 of 1: UMP kinase (EC 2.7.4.22). Genes: pyrH (CUTER_06815, A0A0G3HJQ1)
  UMP + ATP = UDP + ADP [RHEA:24400]

Pathway: CTP biosynthesis via de novo pathway (pyrimidine metabolism) in Corynebacterium uterequi.
